Chlorella Ohadii GEM (fayazsoleymani/c_ohadii_GEM): Valine, leucine and isoleucine degradation
Organism: Chlorella ohadii
5 reactions and 8 genes.

- CoA + (S)-3-hydroxy-isobutanoate -> (S)-3-hydroxy-isobutanoyl-CoA + H2O in the mitochondrion. (S)-3-Hydroxyisobutyryl-CoA hydrolase, encoded by KAI7843898.1.
- NAD+ + H2O + (S)-methylmalonate-semialdehyde -> methylmalonate + NADH + H+ in the cytoplasm. (S)-Methylmalonate semialdehyde:NAD+ oxidoreductase, encoded by KAI7838277.1 or KAI7843054.1 or KAI7843680.1 or KAI7845087.1.
- methylmalonate + hydrogen peroxide -> oxygen + H2O + (S)-methylmalonate-semialdehyde in the cytoplasm. (S)-Methylmalonate semialdehyde:oxygen oxidoreductase, encoded by KAI7844612.1.
- 3-methyl-2-oxobutanoate + thiamine diphosphate -> CO2 + 2-Methyl-1-hydroxypropyl-ThPP in the mitochondrion. R07599_mitochondrion, encoded by KAI7840088.1 and KAI7840659.1.
- Enzyme N6-(lipoyl)lysine + 2-Methyl-1-hydroxypropyl-ThPP -> thiamine diphosphate + [Dihydrolipoyllysine-residue (2-methylpropanoyl)transferase] S-(2-methylpropanoyl)dihydrolipoyllysine in the mitochondrion. R07600_mitochondrion, encoded by KAI7840088.1 and KAI7840659.1.